KBase model GCF_000524555.1: Exchange and demand reactions
Organism: Mesomycoplasma bovoculi M165/69
58 reactions.

Boundary reactions, extracellular space, leaves the system: CO2; Gly-Gln; Gly-Tyr; Gly-Phe; D-glucose-6-phosphate; ala-L-asp-L; Gly-Leu; Gly-Cys; ala-L-glu-L; Salicin; Sorbitol; Dulcose; D-Mannose; Hg2+; gly-glu-L; D-Mannitol; Sucrose; met-L-ala-L; Maltose; Ala-His; Ursin; Gly-Met; Cys-Gly; Spermidine; ala-L-Thr-L; Ala-Gln; Cd2+; gly-pro-L; L-alanylglycine; Ala-Leu; chromate; Glycerol; gly-asn-L; GLUM; gly-asp-L; Putrescine; Pb; N-Acetyl-D-glucosamine; L-Arabinose; TRHL; D-Fructose.
Boundary reactions, extracellular space, both ways: Co2+; Mg; Cl-; Zn2+; Mn2+; fe3; D-Glucose; NH3; Phosphate; Ca2+; K+; O2; H+; H2O; Cu2+; Sulfate.
Boundary reactions, cytosol, leaves the system: Biomass.